Organism: Clostridium chromiireducens. Proteins placed by automatic annotation (unreviewed entries).

Member: glycine hydroxymethyltransferase (EC 2.1.2.1). Genes: glyA (CLCHR_41700, A0A1V4IDI4)
  (6R)-5,10-methylene-5,6,7,8-tetrahydrofolate + glycine + H2O = (6S)-5,6,7,8-tetrahydrofolate + L-serine [RHEA:15481]
Member: formate--tetrahydrofolate ligase (EC 6.3.4.3). Genes: fhs (CLCHR_10230, A0A1V4IY41)
  (6S)-5,6,7,8-tetrahydrofolate + formate + ATP = (6R)-10-formyltetrahydrofolate + ADP + phosphate [RHEA:20221]
Member: methylenetetrahydrofolate dehydrogenase (NADP(+)) (EC 1.5.1.5); methenyltetrahydrofolate cyclohydrolase (EC 3.5.4.9). Genes: folD (CLCHR_19630, A0A1V4IS80)
  (6R)-5,10-methylene-5,6,7,8-tetrahydrofolate + NADP(+) = (6R)-5,10-methenyltetrahydrofolate + NADPH [RHEA:22812]
  (6R)-5,10-methenyltetrahydrofolate + H2O = (6R)-10-formyltetrahydrofolate + H(+) [RHEA:23700]
Other members. Genes: yitJ (CLCHR_39220, A0A1V4IFV3)

Pathway: tetrahydrofolate interconversion (one-carbon metabolism) in Clostridium chromiireducens.
